Organism: Limnochorda pilosa. Proteins placed by automatic annotation (unreviewed entries).

Sub-pathway: CDP-diacylglycerol from sn-glycerol 3-phosphate
Step 3 of 3: phosphatidate cytidylyltransferase (EC 2.7.7.41). Genes: LIP_1682 (A0A0K2SK86)
  a 1,2-diacyl-sn-glycero-3-phosphate + CTP + H(+) = a CDP-1,2-diacyl-sn-glycerol + diphosphate [RHEA:16229]

Pathway: CDP-diacylglycerol biosynthesis (phospholipid metabolism) in Limnochorda pilosa.
